Hydrogen sulfide biosynthesis in Candidatus Profftia tarda

Class: Sulfur metabolism. Proteins placed by automatic annotation (unreviewed entries).

Sub-pathway: sulfite from sulfate
Step 1 of 3: sulfate adenylyltransferase (EC 2.7.7.4). Genes: cysD (PROFFT_A_04210, A0A8E4F1W8), cysN (PROFFT_A_04200, A0A8E4GHU9)
  sulfate + ATP + H(+) = adenosine 5'-phosphosulfate + diphosphate [RHEA:18133]
Step 2 of 3: adenylyl-sulfate kinase (EC 2.7.1.25). Genes: cysC (PROFFT_A_04190, A0A8E4EYG3)
  adenosine 5'-phosphosulfate + ATP = 3'-phosphoadenylyl sulfate + ADP + H(+) [RHEA:24152]
Step 3 of 3: phosphoadenylyl-sulfate reductase (thioredoxin) (EC 1.8.4.8). Genes: cysH (PROFFT_A_02830, A0A8E4EYB0)
  [thioredoxin]-disulfide + sulfite + adenosine 3',5'-bisphosphate + 2 H(+) = [thioredoxin]-dithiol + 3'-phosphoadenylyl sulfate [RHEA:11724]

Sub-pathway: hydrogen sulfide from sulfite (NADPH route)
Step 1 of 1: assimilatory sulfite reductase (NADPH) (EC 1.8.1.2). Genes: cysI (PROFFT_A_02820, A0A8E4EZZ6), cysJ (PROFFT_A_02810, A0A8E4GHS5)
  hydrogen sulfide + 3 NADP(+) + 3 H2O = sulfite + 3 NADPH + 4 H(+) [RHEA:13801]
